Organism: Flavobacterium urumqiense. Proteins placed by automatic annotation (unreviewed entries).

Sub-pathway: N(2)-acetyl-L-ornithine from L-glutamate
Step 2 of 4: acetylglutamate kinase (EC 2.7.2.8). Genes: argB (SAMN04488130_10966, A0A1H5Z3C4)
  N-acetyl-L-glutamate + ATP = N-acetyl-L-glutamyl 5-phosphate + ADP [RHEA:14629]
Step 3 of 4: N-acetyl-gamma-glutamyl-phosphate reductase (EC 1.2.1.38). Genes: argC (SAMN04488130_10972, A0A1H5Z4U6)
  N-acetyl-L-glutamate 5-semialdehyde + phosphate + NADP(+) = N-acetyl-L-glutamyl 5-phosphate + NADPH + H(+) [RHEA:21588]

Sub-pathway: carbamoyl phosphate from bicarbonate
Step 1 of 1: carbamoyl-phosphate synthase (glutamine-hydrolyzing) (EC 6.3.5.5). Genes: carA (SAMN04488130_10786, A0A1H5Y5L4)
  hydrogencarbonate + L-glutamine + 2 ATP + H2O = carbamoyl phosphate + L-glutamate + 2 ADP + phosphate + 2 H(+) [RHEA:18633]
  L-glutamine + H2O = L-glutamate + NH4(+) [RHEA:15889]

Sub-pathway: L-arginine from L-ornithine and carbamoyl phosphate
Step 3 of 3: argininosuccinate lyase (EC 4.3.2.1). Genes: argH (SAMN04488130_10963, A0A1H5Z4B5)
  2-(N(omega)-L-arginino)succinate = fumarate + L-arginine [RHEA:24020]

Not placed at a step:
Member: N-succinylornithine carbamoyltransferase (EC 2.1.3.11). Genes: argF' (SAMN04488130_10967, A0A1H5Z236)
  N(2)-succinyl-L-ornithine + carbamoyl phosphate = N(2)-succinyl-L-citrulline + phosphate + H(+) [RHEA:25884]
Other members. Genes: SAMN04488130_10974 (A0A1H5Z3W4)

Pathway: L-arginine biosynthesis (amino-acid biosynthesis) in Flavobacterium urumqiense.
